One subsystem of 2259134.3 (emmamglass/Bacterial_Pathogens_GENRE_Database), a genome-scale metabolic model of Sutterella megalosphaeroides: 4 reactions and 6 genes.
The model file names no subsystems; reactions are grouped by the subsystem or pathway that their identifiers have in BiGG, VMH, KEGG or MetaCyc, so a group may be only a fragment of its pathway.
The model names genes by KEGG entries, such as sutt:SUTMEG_06550. These are probably homologs, not this organism's own genes.

reaction | equation | compartment | EC | gene rule | PMID
4-Carboxymuconolactone carboxy-lyase | 4-Carboxymuconolactone + H+ -> CO2 + 3-oxoadipate-enol-lactone | cytosol | 4.1.1.44 | sutt:SUTMEG_06550 or arf:AR1Y2_2158 or parc:CI960_07510 or vbc:C5Q97_18630 | -
4-Carboxymethylbut-3-en-4-olide enol-lactonohydrolase | 3-oxoadipate-enol-lactone + H2O <-> 3-Oxoadipate + H+ | cytosol | 3.1.1.24 | halq:Hrr1229_013965 | -
benzoate 1,2-dioxygenase | NADH + O2 + H+ + Benzoate -> cis-1,2-dihydroxybenzoate + NAD | cytosol | 1.14.12.10 | hoh:Hoch_5279 | -
rxn03898 | NADPH + O2 + H+ + Benzoate -> NADP + cis-1,2-dihydroxybenzoate | cytosol | 1.14.12.10 | hoh:Hoch_5279 | -

Genes: halq:Hrr1229_013965, sutt:SUTMEG_06550, arf:AR1Y2_2158, parc:CI960_07510, vbc:C5Q97_18630, hoh:Hoch_5279

Subsystem: Benzoate degradation